Organism: Roseivirga misakiensis. Proteins placed by automatic annotation (unreviewed entries).

Member: glucose-6-phosphate isomerase (EC 5.3.1.9). Genes: pgi (BFP71_06710, A0A1E5T344)
  alpha-D-glucose 6-phosphate = beta-D-fructose 6-phosphate [RHEA:11816]
Member: triose-phosphate isomerase (EC 5.3.1.1). Genes: tpiA (BFP71_00090, A0A1E5T7U1)
  D-glyceraldehyde 3-phosphate = dihydroxyacetone phosphate [RHEA:18585]
Member: phosphoenolpyruvate carboxykinase (ATP) (EC 4.1.1.49). Genes: pckA (BFP71_12515, A0A1E5SYV3)
  oxaloacetate + ATP = phosphoenolpyruvate + ADP + CO2 [RHEA:18617]
Member: pyruvate carboxylase (EC 6.4.1.1). Genes: BFP71_18575 (A0A1E5T272)
  hydrogencarbonate + pyruvate + ATP = oxaloacetate + ADP + phosphate + H(+) [RHEA:20844]

Pathway: gluconeogenesis (carbohydrate biosynthesis) in Roseivirga misakiensis.
